# Pavir.7KG305300 targets

Organism: Panicum virgatum
Source: PlantRegMap
Method: promoter motif matches that lie in conserved elements or pass the FunTFBS conservation filter

Targets with a functional binding site (FunTFBS) (186):
Pavir.7KG422300, Pavir.9KG533100, Pavir.5KG476200, Pavir.2NG631400, Pavir.1NG102700, Pavir.7NG263800, Pavir.5KG403300, Pavir.1KG507300, Pavir.9NG177000, Pavir.4KG225500, Pavir.2KG467200, Pavir.7KG050800, Pavir.4NG327600, Pavir.6NG012100, Pavir.2KG395800, Pavir.1KG543700, Pavir.J217400, Pavir.J065800, Pavir.8NG330500, Pavir.2NG588900, Pavir.1KG547500, Pavir.9NG142500, Pavir.5KG534600, Pavir.2KG216600, Pavir.8KG185100,
Pavir.9KG340700, Pavir.1KG419400, Pavir.5NG025000, Pavir.5NG002600, Pavir.6KG377900, Pavir.2NG139800, Pavir.3NG270200, Pavir.3NG060500, Pavir.4KG100700, Pavir.1NG010100, Pavir.9KG193900, Pavir.9NG208600, Pavir.1KG081800, Pavir.6KG181600, Pavir.3NG250800, Pavir.1NG459900, Pavir.J520600, Pavir.9NG531600, Pavir.7KG276300, Pavir.4KG090000, Pavir.5NG274200, Pavir.9NG020600, Pavir.4NG164300, Pavir.9KG499700, Pavir.2KG475100,
Pavir.J227500, Pavir.2KG555900, Pavir.9NG523600, Pavir.5KG636200, Pavir.9NG306900, Pavir.1KG301700, Pavir.6KG060800, Pavir.6NG165700, Pavir.5KG155300, Pavir.9NG715400, Pavir.6NG238700, Pavir.4NG108700, Pavir.2NG184600, Pavir.8NG070000, Pavir.9NG061500, Pavir.8KG395500, Pavir.2NG601900, Pavir.6KG237600, Pavir.2KG224900, Pavir.J603200, Pavir.7KG376300, Pavir.5NG440800, Pavir.7KG406900, Pavir.1NG381400, Pavir.2KG539300,
Pavir.9NG713500, Pavir.7KG184800, Pavir.9NG351000, Pavir.8NG251500, Pavir.9KG570600, Pavir.3NG277700, Pavir.6KG106500, Pavir.2NG591200, Pavir.9KG478700, Pavir.J065700, Pavir.7KG274600, Pavir.6NG005200, Pavir.3KG456500, Pavir.2KG518600, Pavir.3NG108500, Pavir.6NG309200, Pavir.5KG043000, Pavir.9KG193500, Pavir.4KG168000, Pavir.4KG158900, Pavir.8KG354200, Pavir.9KG023600, Pavir.1KG422500, Pavir.3KG485300, Pavir.9KG293700,
Pavir.9NG463800, Pavir.7NG206500, Pavir.5KG718400, Pavir.3KG542500, Pavir.7NG148000, Pavir.5NG197500, Pavir.9NG035100, Pavir.4KG297400, Pavir.8KG360400, Pavir.9NG270100, Pavir.2NG363600, Pavir.J697300, Pavir.9NG395900, Pavir.6NG341100, Pavir.5NG333500, Pavir.6KG169600, Pavir.3KG288700, Pavir.9NG130400, Pavir.1NG038700, Pavir.5NG007400, Pavir.7NG251200, Pavir.5NG455400, Pavir.7KG394400, Pavir.5KG391700, Pavir.9NG166600,
Pavir.9KG501600, Pavir.7KG118600, Pavir.9NG056000, Pavir.1NG364100, Pavir.1KG380600, Pavir.5NG286400, Pavir.9NG471000, Pavir.8NG134800, Pavir.6KG217900, Pavir.2KG070900, Pavir.1KG158300, Pavir.6KG367700, Pavir.2KG231100, Pavir.4KG384400, Pavir.J532800, Pavir.1KG190100, Pavir.3KG400200, Pavir.9NG549600, Pavir.6NG304100, Pavir.5KG454200, Pavir.9NG662800, Pavir.5NG562500, Pavir.1NG320600, Pavir.5KG106400, Pavir.4KG037600,
Pavir.1NG514800, Pavir.3KG238300, Pavir.8KG250200, Pavir.1NG479400, Pavir.6KG035500, Pavir.9NG813100, Pavir.6NG034500, Pavir.8KG258500, Pavir.6KG134800, Pavir.5KG635900, Pavir.2NG518600, Pavir.7KG426900, Pavir.5NG006400, Pavir.J469100, Pavir.6KG382700, Pavir.3KG085200, Pavir.J574500, Pavir.8NG155000, Pavir.5NG275000, Pavir.2NG518700, Pavir.5KG390900, Pavir.2NG638200, Pavir.7NG438000, Pavir.4NG112000, Pavir.6KG205000,
Pavir.9NG607300, Pavir.9KG509500, Pavir.2NG408200, Pavir.9NG273400, Pavir.4NG225800, Pavir.7KG246900, Pavir.4NG147600, Pavir.5NG483500, Pavir.9NG702300, Pavir.5KG687000, Pavir.2KG115100

Targets with a motif in a conserved element (227):
Pavir.7NG438900 Pavir.J116700 Pavir.5KG250100 Pavir.J540000 Pavir.2KG576400 Pavir.9NG439000 Pavir.5KG303700 Pavir.3KG037900 Pavir.3KG435700 Pavir.2NG545800 Pavir.2KG426800 Pavir.9KG553000 Pavir.1NG484000 Pavir.6NG288900 Pavir.4NG222200 Pavir.7KG142800 Pavir.1KG258700 Pavir.5NG283500 Pavir.1NG026500 Pavir.5KG142300 Pavir.J257000 Pavir.5KG458900 Pavir.5KG082600 Pavir.1KG030700 Pavir.J092700
Pavir.8NG135500 Pavir.4KG363300 Pavir.9KG090700 Pavir.3NG017600 Pavir.9KG024500 Pavir.J034900 Pavir.3NG159900 Pavir.3KG122500 Pavir.3NG061300 Pavir.5NG480100 Pavir.9KG061100 Pavir.2KG089800 Pavir.6KG117800 Pavir.1KG469300 Pavir.8NG130300 Pavir.9KG353800 Pavir.5KG698900 Pavir.7KG252900 Pavir.9NG778800 Pavir.3NG194900 Pavir.4NG095000 Pavir.1NG350900 Pavir.3KG385000 Pavir.9KG562000 Pavir.2NG319600
Pavir.2NG540800 Pavir.1KG504100 Pavir.1NG273400 Pavir.8NG068600 Pavir.9NG029600 Pavir.5KG093700 Pavir.4NG230200 Pavir.1NG093200 Pavir.J208000 Pavir.4NG237300 Pavir.5NG198400 Pavir.9NG680300 Pavir.J614100 Pavir.5NG545700 Pavir.7KG164600 Pavir.3NG031900 Pavir.9KG646200 Pavir.7NG370800 Pavir.5KG126400 Pavir.3KG343100 Pavir.2KG062400 Pavir.7NG247800 Pavir.3KG557600 Pavir.1NG336600 Pavir.1KG071800
Pavir.4NG237400 Pavir.4KG324000 Pavir.1KG434700 Pavir.8NG185500 Pavir.7NG160800 Pavir.1KG317500 Pavir.3KG117400 Pavir.4KG118600 Pavir.4KG317200 Pavir.5KG365200 Pavir.9NG694700 Pavir.9KG549400 Pavir.2NG058900 Pavir.1KG435600 Pavir.3KG560000 Pavir.9NG425700 Pavir.5NG157100 Pavir.9KG022700 Pavir.8KG223800 Pavir.9KG289400 Pavir.1KG311400 Pavir.1NG465700 Pavir.7KG221100 Pavir.1NG024900 Pavir.5KG143800
Pavir.1NG530900 Pavir.5KG643300 Pavir.9NG225400 Pavir.5NG194300 Pavir.J394400 Pavir.5NG552300 Pavir.7NG050300 Pavir.1NG358700 Pavir.7KG373400 Pavir.5NG493300 Pavir.1KG323800 Pavir.3KG231400 Pavir.9NG641400 Pavir.8KG081300 Pavir.5KG359300 Pavir.2NG087500 Pavir.5KG585300 Pavir.5KG558600 Pavir.1NG505200 Pavir.J191700 Pavir.2NG620800 Pavir.3NG058900 Pavir.2NG539000 Pavir.5KG036000 Pavir.4KG078400
Pavir.6KG179800 Pavir.7NG202600 Pavir.4KG052600 Pavir.5KG152000 Pavir.8NG259100 Pavir.6KG254300 Pavir.9NG353700 Pavir.J747800 Pavir.6KG391500 Pavir.7KG078400 Pavir.9NG722400 Pavir.3KG068600 Pavir.5KG088800 Pavir.1KG227800 Pavir.9NG732900 Pavir.3KG349000 Pavir.7NG386000 Pavir.4KG073800 Pavir.5KG177000 Pavir.7NG340600 Pavir.J633500 Pavir.2KG586100 Pavir.4KG212800 Pavir.1KG352500 Pavir.8NG000700
Pavir.J275700 Pavir.4KG324200 Pavir.5NG187500 Pavir.2NG521300 Pavir.7KG178400 Pavir.7KG299200 Pavir.2KG446600 Pavir.2KG475200 Pavir.4KG241300 Pavir.5KG032800 Pavir.9NG313300 Pavir.8KG025100 Pavir.3NG061200 Pavir.7NG196800 Pavir.5NG108500 Pavir.J328400 Pavir.8NG100100 Pavir.5NG122700 Pavir.9NG766100 Pavir.2NG018000 Pavir.5NG307800 Pavir.6NG249500 Pavir.2NG383600 Pavir.2KG499400 Pavir.4NG011400
Pavir.1NG282000 Pavir.2KG478100 Pavir.3KG487400 Pavir.3KG399900 Pavir.9KG391400 Pavir.7NG210600 Pavir.2KG539200 Pavir.6KG268100 Pavir.9NG835900 Pavir.J432600 Pavir.2NG572400 Pavir.2KG499000 Pavir.4NG127300 Pavir.8KG305100 Pavir.2NG306300 Pavir.1KG428900 Pavir.7KG024700 Pavir.9NG832400 Pavir.1KG489100 Pavir.1KG469100 Pavir.5KG183100 Pavir.5KG186500 Pavir.9NG046300 Pavir.9NG307600 Pavir.5KG403900
Pavir.5NG586600 Pavir.3NG191400 Pavir.8KG363400 Pavir.2NG460100 Pavir.J191400 Pavir.5KG730500 Pavir.9NG609400 Pavir.7KG162000 Pavir.5KG772200 Pavir.9NG511400 Pavir.1NG046400 Pavir.7NG144100 Pavir.7NG071400 Pavir.9KG546200 Pavir.1KG474600 Pavir.9NG282900 Pavir.6NG073000 Pavir.J217200 Pavir.5KG127600 Pavir.8KG059800 Pavir.3KG544300 Pavir.5KG585400 Pavir.4KG274400 Pavir.5KG283200 Pavir.6NG338700
Pavir.2KG470800 Pavir.7KG233100
